A KEGG organism pathway
Organism: Oenococcus sp. UCMA 16435 (Prokaryotes > Bacteria > Bacilli > Oenococcus)
Projected from a reference pathway through KEGG orthologs, so not all of it need apply to this organism.

Reaction sequence 1:
1. L-Serine <=> O-Acetyl-L-serine. L-Serine + Acetyl-CoA <=> O-Acetyl-L-serine + CoA (R00586, EC 2.3.1.30). Catalysed by serine O-acetyltransferase: DSM07_04795.
2. O-Acetyl-L-serine + Hydrogen sulfide => L-Cysteine. O-Acetyl-L-serine + Hydrogen sulfide <=> L-Cysteine + Acetate (R00897, EC 2.5.1.47). Catalysed by cysteine synthase: DSM07_04805.

Reaction sequence 2 (genes listed for only part of it):
1. L-Aspartate => 4-Phospho-L-aspartate. ATP + L-Aspartate <=> ADP + 4-Phospho-L-aspartate (R00480, EC 2.7.2.4). Catalysed by aspartate kinase: DSM07_03655.
2. 4-Phospho-L-aspartate => L-Aspartate 4-semialdehyde. L-Aspartate 4-semialdehyde + Orthophosphate + NADP+ <=> 4-Phospho-L-aspartate + NADPH + H+ (R02291, EC 1.2.1.11). Catalysed by aspartate-semialdehyde dehydrogenase: DSM07_02070.
3. L-Aspartate 4-semialdehyde <=> L-Homoserine. L-Homoserine + NAD+ <=> L-Aspartate 4-semialdehyde + NADH + H+ (R01773, EC 1.1.1.3). Catalysed by homoserine dehydrogenase: DSM07_03665. Alternatively: L-Homoserine + NADP+ <=> L-Aspartate 4-semialdehyde + NADPH + H+ (R01775, EC 1.1.1.3). Catalysed by homoserine dehydrogenase: DSM07_03665.
4. L-Homoserine <=> O-Succinyl-L-homoserine. Succinyl-CoA + L-Homoserine <=> CoA + O-Succinyl-L-homoserine (R01777, EC 2.3.1.46). Catalysed by homoserine O-succinyltransferase/O-acetyltransferase: DSM07_02115.
5. O-Succinyl-L-homoserine => L-Cystathionine. O-Succinyl-L-homoserine + L-Cysteine <=> L-Cystathionine + Succinate (R03260, EC 2.5.1.48). Catalysed by cystathionine gamma-synthase: DSM07_02125.
6. From the product of step 3: L-Homoserine => O-Phospho-L-homoserine. ATP + L-Homoserine <=> ADP + O-Phospho-L-homoserine (R01771, EC 2.7.1.39). Catalysed by homoserine kinase: DSM07_03670.
7. O-Phospho-L-homoserine => L-Cystathionine. Reaction R13363. No gene is listed for this step.
8. L-Cystathionine => L-Homocysteine. L-Cystathionine + H2O <=> L-Homocysteine + Ammonia + Pyruvate (R01286, EC 4.4.1.13). Catalysed by cysteine-S-conjugate beta-lyase: DSM07_02120, DSM07_04800.
9. L-Homocysteine => L-Methionine. Reaction R00946 or R04405. No gene is listed for this step.

Reaction sequence 3 (genes listed for only part of it):
1. L-Methionine => S-Adenosyl-L-methionine. Orthophosphate + Diphosphate + S-Adenosyl-L-methionine <=> ATP + L-Methionine + H2O (R00177, EC 2.5.1.6). Catalysed by S-adenosylmethionine synthetase: DSM07_01790.
2. S-Adenosyl-L-methionine => S-Adenosyl-L-homocysteine. Reaction R10404. No gene is listed for this step.
3. S-Adenosyl-L-homocysteine => S-Ribosyl-L-homocysteine. S-Adenosyl-L-homocysteine + H2O <=> S-Ribosyl-L-homocysteine + Adenine (R00194, EC 3.2.2.9). Catalysed by adenosylhomocysteine nucleosidase: DSM07_00125.
4. S-Ribosyl-L-homocysteine => L-Homocysteine. S-Ribosyl-L-homocysteine <=> (S)-4,5-Dihydroxypentane-2,3-dione + L-Homocysteine (R01291, EC 4.4.1.21). Catalysed by S-ribosylhomocysteine lyase: DSM07_03745.
5. L-Homocysteine => L-Cystathionine. Reaction R10305. No gene is listed for this step.
6. L-Cystathionine <=> L-Cysteine. Reaction R01001. No gene is listed for this step.

Further reactions:
5'-Methylthioadenosine => 5-Methylthio-D-ribose. 5'-Methylthioadenosine + H2O <=> Adenine + 5-Methylthio-D-ribose (R01401, EC 3.2.2.9). Catalysed by adenosylhomocysteine nucleosidase: DSM07_00125.
4-Methylthio-2-oxobutanoic acid <=> L-Methionine. L-Glutamine + 4-Methylthio-2-oxobutanoic acid <=> 2-Oxoglutaramate + L-Methionine (R12507, EC 2.6.1.117). Catalysed by L-glutamine---4-(methylsulfanyl)-2-oxobutanoate aminotransferase: DSM07_06620.
Methanethiol => L-Methionine. O-Acetyl-L-homoserine + Methanethiol <=> L-Methionine + Acetate (R00651, EC 2.5.1.49). Catalysed by O-acetylhomoserine (thiol)-lyase: DSM07_07385.
L-Homoserine => O-Acetyl-L-homoserine. Acetyl-CoA + L-Homoserine <=> CoA + O-Acetyl-L-homoserine (R01776, EC 2.3.1.31). Catalysed by homoserine O-succinyltransferase/O-acetyltransferase: DSM07_02115.
O-Acetyl-L-homoserine => L-Homocysteine. O-Acetyl-L-homoserine + Hydrogen sulfide <=> L-Homocysteine + Acetate (R01287, EC 2.5.1.49). Catalysed by O-acetylhomoserine (thiol)-lyase: DSM07_07385.
O-Acetyl-L-homoserine => L-Homocysteine. O-Acetyl-L-homoserine + Thiosulfate + Thioredoxin + H+ <=> L-Homocysteine + Sulfite + Thioredoxin disulfide + Acetate (R02026). Catalysed by cystathionine gamma-synthase: DSM07_02125; O-acetylhomoserine (thiol)-lyase: DSM07_07385.
O-Acetyl-L-homoserine => L-Cystathionine. O-Acetyl-L-homoserine + L-Cysteine <=> L-Cystathionine + Acetate (R03217, EC 2.5.1.48). Catalysed by cystathionine gamma-synthase: DSM07_02125.
O-Succinyl-L-homoserine => 2-Oxobutanoate. O-Succinyl-L-homoserine + H2O <=> 2-Oxobutanoate + Succinate + Ammonia (R00999, EC 2.5.1.48). Catalysed by cystathionine gamma-synthase: DSM07_02125.
2-Oxobutanoate <=> (S)-2-Aminobutanoate. (S)-2-Aminobutanoate + 2-Oxoglutarate <=> 2-Oxobutanoate + L-Glutamate (R10991, EC 2.6.1.42). Catalysed by branched-chain amino acid aminotransferase: DSM07_09380.
O-Succinyl-L-homoserine => L-Homocysteine. O-Succinyl-L-homoserine + Hydrogen sulfide <=> L-Homocysteine + Succinate (R01288, EC 2.5.1.48). Catalysed by cystathionine gamma-synthase: DSM07_02125.
L-Cysteine <=> Pyruvate. L-Cysteine + H2O <=> Hydrogen sulfide + Pyruvate + Ammonia (R00782, EC 4.4.1.13). Catalysed by cysteine-S-conjugate beta-lyase: DSM07_02120, DSM07_04800.
Mercaptopyruvate => 3-Mercaptolactate. 3-Mercaptolactate + NAD+ <=> Mercaptopyruvate + NADH + H+ (R03104, EC 1.1.1.27). Catalysed by L-lactate dehydrogenase: DSM07_03695, DSM07_08465, DSM07_09245.
L-Cystine => Thiocysteine. L-Cystine + H2O <=> Pyruvate + Ammonia + Thiocysteine (R02408, EC 4.4.1.13). Catalysed by cysteine-S-conjugate beta-lyase: DSM07_02120, DSM07_04800.
3-Phosphonooxypyruvate <=> 3-Phospho-D-glycerate. 3-Phospho-D-glycerate + NAD+ <=> 3-Phosphonooxypyruvate + NADH + H+ (R01513, EC 1.1.1.95). Catalysed by D-3-phosphoglycerate dehydrogenase / 2-oxoglutarate reductase: DSM07_04295.
O-Phospho-L-serine => L-Cysteine. O-Phospho-L-serine + Hydrogen sulfide <=> L-Cysteine + Orthophosphate (R07274, EC 2.5.1.47). Catalysed by cysteine synthase: DSM07_04805.
L-Methionine S-oxide => L-Methionine. L-Methionine + Thioredoxin disulfide + H2O <=> L-Methionine S-oxide + Thioredoxin (R02025, EC 1.8.4.14). Catalysed by L-methionine (R)-S-oxide reductase: DSM07_06310.

Name of this pathway: Cysteine and methionine metabolism - Oenococcus sp. UCMA 16435
KEGG pathway oen00270
Class: Metabolism > Amino acid metabolism

Cysteine and methionine are sulfur-containing amino acids. Cysteine is synthesized from serine through different pathways in different organism groups. In bacteria and plants, cysteine is converted from serine (via acetylserine) by transfer of hydrogen sulfide. In animals, methionine-derived homocysteine is used as sulfur source and its condensation product with serine (cystathionine) is converted to cysteine. Cysteine is metabolized to pyruvate in multiple routes. Methionine is an essential amino acid, which animals cannot synthesize. In bacteria and plants, methionine is synthesized from aspartate. S-Adenosylmethionine (SAM), synthesized from methionine and ATP, is a methyl group donor in many important transfer reactions including DNA methylation for regulation of gene expression. SAM may also be used to regenerate methionine in the methionine salvage pathway.

Modules complete in this genome:
Cysteine biosynthesis, serine => cysteine (M00021)
